DNA replication in Flaviramulus basaltis

Class: Genetic information processing. Proteins placed by automatic annotation (unreviewed entries).

Member: ribonucleoside-diphosphate reductase (EC 1.17.4.1). Genes: SAMN05428642_1011038 (A0A1K2IED6)
  a 2'-deoxyribonucleoside 5'-diphosphate + [thioredoxin]-disulfide + H2O = a ribonucleoside 5'-diphosphate + [thioredoxin]-dithiol [RHEA:23252]
Other members. Genes: SAMN05428642_1011037 (A0A1K2IDV2)
